MapMan bin: Cell wall organisation > sporopollenin > biosynthesis > transcriptional key regulator (MS188)
Species: Tarenaya hassleriana
Database: MapMan bin assignment (PLAZA 5.0)
Identifier: 21.8.1.2
Parent bin: Cell wall organisation > sporopollenin > biosynthesis

Genes assigned to this bin (1):
- THA.LOC104813461
